Beta-ketoadipate pathway in Gordonia mangrovi

Class: Aromatic compound metabolism. Proteins placed by automatic annotation (unreviewed entries).

Sub-pathway: 5-oxo-4,5-dihydro-2-furylacetate from catechol
Step 3 of 3: muconolactone Delta-isomerase (EC 5.3.3.4). Genes: catC (GIY30_15440, A0A6L7GVS3)
  (S)-muconolactone = (4,5-dihydro-5-oxofuran-2-yl)-acetate [RHEA:12348]
